MapMan bin: Redox homeostasis > tocopherol biosynthesis > phytyl-phosphate kinase (VTE6)
Species: Oryza alta
Database: MapMan bin assignment (PLAZA 5.0)
Identifier: 10.6.8
Parent bin: Redox homeostasis > tocopherol biosynthesis

Genes assigned to this bin (2):
- GWHGAZTO004861
- GWHGAZTO057197
